Organism: Panicum hallii
Source: MapMan bin assignment (PLAZA 5.0)

Genes assigned to this bin (10):
Pahal.2G061300, Pahal.3G513800, Pahal.9G619700, Pahal.4G067600, Pahal.9G131400, Pahal.4G303300, Pahal.6G085500, Pahal.7G321100, Pahal.9G642400, Pahal.1G432800

MapMan bin: Solute transport > primary active transport > P-type ATPase superfamily > P3 family > P3A-type proton-translocating ATPase (AHA)
Identifier: 24.1.2.3.1
Parent bin: Solute transport > primary active transport > P-type ATPase superfamily > P3 family
